Organism: Asparagus officinalis
Source: MapMan bin assignment (PLAZA 5.0)

Component LFR (1):
evm.TU.AsparagusV1_08.959.V1.1

Component G2481-1 (2):
evm.TU.AsparagusV1_10.788.V1.1, evm.TU.AsparagusV1_04.3319.V1.1

Component DSSP-related (3):
evm.TU.AsparagusV1_08.1794.V1.1 evm.TU.AsparagusV1_08.1709.V1.1 evm.TU.AsparagusV1_07.2912.V1.1

Component LUH (4):
evm.TU.AsparagusV1_01.2203.V1.1, evm.TU.AsparagusV1_04.166.V1.1, evm.TU.AsparagusV1_03.1166.V1.1, evm.TU.AsparagusV1_07.1976.V1.1

MapMan bin: Chromatin organisation > nucleosome remodeling > SWI/SNF chromatin remodeling complexes > plant-specific components
Identifier: 12.4.1.3
Parent bin: Chromatin organisation > nucleosome remodeling > SWI/SNF chromatin remodeling complexes
Child terms with annotated genes: Chromatin organisation > nucleosome remodeling > SWI/SNF chromatin remodeling complexes > plant-specific components > component LFR (1); Chromatin organisation > nucleosome remodeling > SWI/SNF chromatin remodeling complexes > plant-specific components > component G2481-1 (2); Chromatin organisation > nucleosome remodeling > SWI/SNF chromatin remodeling complexes > plant-specific components > component DSSP-related (3); Chromatin organisation > nucleosome remodeling > SWI/SNF chromatin remodeling complexes > plant-specific components > component LUH (4)
